Oxidoreductases: acting on NADH or NADPH (EC 1.6) in the metabolic network seed_Seed272947_1 of Rickettsia prowazekii (strain Madrid E)

- NADPH:NAD+ oxidoreductase (rxn00083): NADH + NADP(+) <=> NAD(+) + NADPH [cytoplasm]. Genes: peg.72 or (peg.814 and peg.815). EC 1.6.1.1
